Myo-inositol degradation into acetyl-CoA in Paenibacillus spiritus

Class: Polyol metabolism. Proteins placed by automatic annotation (unreviewed entries).

Sub-pathway: acetyl-CoA from myo-inositol
Step 7 of 7: methylmalonate-semialdehyde dehydrogenase (CoA acylating) (EC 1.2.1.27). Genes: iolA (F4V43_06770, A0A5J5GCM1)
  2-methyl-3-oxopropanoate + NAD(+) + CoA + H2O = propanoyl-CoA + hydrogencarbonate + NADH + H(+) [RHEA:20804]
  3-oxopropanoate + NAD(+) + CoA + H2O = hydrogencarbonate + acetyl-CoA + NADH + H(+) [RHEA:76615]
